Pathway: Nucleotide excision repair - Streptomyces davaonensis
KEGG pathway sdv03420
Organism: Streptomyces davaonensis (Prokaryotes > Bacteria > Actinomycetota > Streptomyces)
The steps and any description are KEGG's general ones. This genome's genes are matched to them by orthology.
Class: Genetic Information Processing > Replication and repair

Nucleotide excision repair (NER) is a mechanism to recognize and repair bulky DNA damage caused by compounds, environmental carcinogens, and exposure to UV-light. In humans hereditary defects in the NER pathway are linked to at least three diseases: xeroderma pigmentosum (XP), Cockayne syndrome (CS), and trichothiodystrophy (TTD). The repair of damaged DNA involves at least 30 polypeptides within two different sub-pathways of NER known as transcription-coupled repair (TCR-NER) and global genome repair (GGR-NER). TCR refers to the expedited repair of lesions located in the actively transcribed strand of genes by RNA polymerase II (RNAP II). In GGR-NER the first step of damage recognition involves XPC-hHR23B complex together with XPE complex (in prokaryotes, uvrAB complex). The following steps of GGR-NER and TCR-NER are similar.

## Genes
  mfd (BN159_5168): Transcription-repair-coupling factor [K03723; EC 5.6.2.4]
  uvrA1 (BN159_1379): UvrABC system protein A [K03701]
  uvrA3 (BN159_6523): UvrABC system protein A [K03701]
  uvrB (BN159_6512): UvrABC system protein B [K03702]
  uvrC (BN159_6530): UvrABC system protein C [K03703]
  pcrA (BN159_3618): ATP-dependent DNA helicase pcrA [K03657; EC 5.6.2.4]
  uvrD (BN159_3200): putative DNA helicase II [K03657; EC 5.6.2.4]
  uvrD3 (BN159_3204): ATP-dependent DNA helicase [K03657; EC 5.6.2.4]
  polA (BN159_6463): DNA polymerase I [K02335; EC 2.7.7.7]
  ligA (BN159_2909): DNA ligase [K01972; EC 6.5.1.2]
  BN159_4903: ATP-dependent DNA helicase [K10843; EC 5.6.2.4]
